Selenocompound metabolism - Setaria viridis (green foxtail)
KEGG pathway svs00450
Organism: Setaria viridis (green foxtail) (Eukaryotes > Plants > Monocots > Grass family)
Derived from the reference map by orthology, which does not show that the pathway is active here.
Only part of this genome's gene assignments is listed here.
Class: Metabolism > Metabolism of other amino acids

Reactions
* L-Selenocysteine => L-Alanine + Hydrogen selenide. L-Selenocysteine + Reduced acceptor <=> Hydrogen selenide + L-Alanine + Acceptor (R03599, EC 4.4.1.16). Catalysed by cysteine desulfurase / selenocysteine lyase: 117850215.
* Selenate => Adenylyl selenate. ATP + Selenate <=> Diphosphate + Adenylyl selenate (R04929, EC 2.7.7.4). Catalysed by 3'-phosphoadenosine 5'-phosphosulfate synthase: 117840214, 117862786.
* L-Selenocystathionine => Selenohomocysteine. L-Selenocystathionine + H2O <=> Selenohomocysteine + Ammonia + Pyruvate (R04941, EC 4.4.1.13). Catalysed by cysteine-S-conjugate beta-lyase: 117852572.
* L-Selenomethionine => Methaneselenol. L-Selenomethionine + H2O <=> Methaneselenol + Ammonia + 2-Oxobutanoate (R04770, EC 4.4.1.11). Catalysed by methionine-gamma-lyase: 117838653.
* L-Selenomethionine <=> Se-Methylselenomethionine. S-Adenosyl-L-methionine + L-Selenomethionine <=> S-Adenosyl-L-homocysteine + Se-Methylselenomethionine (R04772, EC 2.1.1.12). Catalysed by methionine S-methyltransferase: 117848562.
* L-Selenomethionine => Selenomethionyl-tRNA(Met). ATP + L-Selenomethionine + tRNA(Met) <=> AMP + Diphosphate + Selenomethionyl-tRNA(Met) (R04773, EC 6.1.1.10). Catalysed by methionyl-tRNA synthetase: 117838412, 117839549.
